L-homocysteine biosynthesis in Chara braunii

Class: Amino-acid biosynthesis. Proteins placed by automatic annotation (unreviewed entries).

Sub-pathway: L-homocysteine from S-adenosyl-L-homocysteine
Step 1 of 1: adenosylhomocysteinase (EC 3.13.2.1). Genes: CBR_g32317 (A0A388JNC9), CBR_g6529 (A0A388KK21), CBR_g11063 (A0A388KPX9), CBR_g48580 (A0A388M312)
  S-adenosyl-L-homocysteine + H2O = L-homocysteine + adenosine [RHEA:21708]
